FAD biosynthesis in Flavobacterium stagni

Class: Cofactor biosynthesis. Proteins placed by automatic annotation (unreviewed entries).

Sub-pathway: FAD from FMN
Step 1 of 1: FAD synthase (EC 2.7.7.2); riboflavin kinase (EC 2.7.1.26). Genes: EQG61_03520 (A0A4Q1KFI0)
  FMN + ATP + H(+) = FAD + diphosphate [RHEA:17237]
  riboflavin + ATP = FMN + ADP + H(+) [RHEA:14357]
